Tetrahydrofolate biosynthesis in Nocardioides immobilis

Class: Cofactor biosynthesis. Proteins placed by automatic annotation (unreviewed entries).

Sub-pathway: 2-amino-4-hydroxy-6-hydroxymethyl-7,8-dihydropteridine diphosphate from 7,8-dihydroneopterin triphosphate
Step 3 of 4: dihydroneopterin aldolase (EC 4.1.2.25). Genes: folB (D0Z08_12965, A0A417Y1Z8)
  7,8-dihydroneopterin = 6-hydroxymethyl-7,8-dihydropterin + glycolaldehyde [RHEA:10540]
Step 4 of 4: 2-amino-4-hydroxy-6-hydroxymethyldihydropteridine diphosphokinase (EC 2.7.6.3). Genes: folK (D0Z08_12960, A0A417Y267)
  6-hydroxymethyl-7,8-dihydropterin + ATP = (7,8-dihydropterin-6-yl)methyl diphosphate + AMP + H(+) [RHEA:11412]

Sub-pathway: 5,6,7,8-tetrahydrofolate from 7,8-dihydrofolate
Step 1 of 1: dihydrofolate reductase (EC 1.5.1.3). Genes: D0Z08_16065 (A0A417Y0Q7)
  (6S)-5,6,7,8-tetrahydrofolate + NADP(+) = 7,8-dihydrofolate + NADPH + H(+) [RHEA:15009]

Not placed at a step:
Other members. Genes: folP (D0Z08_28990, A0A417XTB8)
